MapMan bin: Cell wall organisation > cell wall hydroxycinnamic acids > hydroxycinnamate glucosyltransferase (HCAGT)
Species: Spirodela polyrhiza
Database: MapMan bin assignment (MapMan store resource 545)
Identifier: 21.5.2
Parent bin: Cell wall organisation > cell wall hydroxycinnamic acids

Genes assigned to this bin (1):
- spipo12g0003100
